(S)-3-hydroxy-3-methylglutaryl-CoA degradation in Fistulina hepatica ATCC 64428

Class: Metabolic intermediate metabolism. Proteins placed by automatic annotation (unreviewed entries).

Sub-pathway: acetoacetate from (S)-3-hydroxy-3-methylglutaryl-CoA
Step 1 of 1: hydroxymethylglutaryl-CoA lyase (EC 4.1.3.4). Genes: FISHEDRAFT_40817 (A0A0D7AEE4)
  (3S)-3-hydroxy-3-methylglutaryl-CoA = acetoacetate + acetyl-CoA [RHEA:24404]
